Organism: Leishmania mexicana MHOM/GT/2001/U1103. Proteins placed by automatic annotation (unreviewed entries).

Sub-pathway: L-threonine from L-aspartate
Step 3 of 5: homoserine dehydrogenase (EC 1.1.1.3). Genes: LMXM_07_0260 (E9AL36)
  L-homoserine + NADP(+) = L-aspartate 4-semialdehyde + NADPH + H(+) [RHEA:15761]

Pathway: L-threonine biosynthesis (amino-acid biosynthesis) in Leishmania mexicana MHOM/GT/2001/U1103.
